Glutamine biosynthesis in Herbaspirillum seropedicae SmR1

Genome GCF_000143225.1 (Betaproteobacteria); 6 of 6 orthologous groups present.

- GdhA, Glutamate dehydrogenase (COG0334; EC 1.4.1.2;EC 1.4.1.4): HSERO_RS19260 (WP_013235796.1, 430 aa)
- GlnA, Glutamine synthetase (COG0174; EC 6.3.1.2): HSERO_RS15690 (WP_013235077.1, 471 aa)
- GltB1, Glutamate synthase domain 1 (COG0067; EC 1.4.1.13): HSERO_RS19595 (WP_013235856.1, 1558 aa)
- GltB2, Glutamate synthase domain 2 (COG0069; EC 1.4.1.13): HSERO_RS18025 (WP_013235552.1, 531 aa), HSERO_RS19595 (WP_013235856.1, 1558 aa)
- GltB3, Glutamate synthase domain 3 (COG0070; EC 1.4.1.13): HSERO_RS19595 (WP_013235856.1, 1558 aa)
- GltD, NADPH-dependent glutamate synthase small chain (COG0493; EC 1.4.1.13): HSERO_RS19590 (WP_013235855.1, 487 aa)
